tyrosine degradation I

Organism: Prunus avium
Source: Plant Reactome R-PAV-1119506

Inferred computationally, by protein orthology, from the curated rice pathway; names of forms and residue numbers follow that pathway's proteins.

Part of: Amino acid catabolism

Steps, following the curated links (steps without a link are placed after those that make their inputs):

Step 1. Tyrosine aminotransferase
Inputs: L-Tyr + 2OG
Outputs: L-Glu + HPP
Takes place in: cytosol
Enzyme or catalyst: aminotransferase / tyrosine aminotransferase, L-tyrosine:2-oxoglutarate transaminase activity (EC 2.6.1.5)
Where:
  L-Tyr = L-tyrosine zwitterion
  2OG = 2-oxoglutarate(2-)
  L-Glu = L-glutamate(1-)
  HPP = 3-(4-hydroxyphenyl)pyruvate
  aminotransferase / tyrosine aminotransferase = any of Homologues of aminotransferase / tyrosine transaminase, TAT7
  Homologues of aminotransferase / tyrosine transaminase = any of LOC110746789, TAT7
Followed by: step 2

Step 2. Conversion of HPP to HGTA
Inputs: HPP + O2
Outputs: CO2 + HGTA
Takes place in: cytosol
Enzyme or catalyst: PDS1, 4-hydroxyphenylpyruvate dioxygenase activity (EC 1.13.11.27)
Where:
  HGTA = homogentisate
Followed by: step 3

Step 3. Homogentisate 1,2-dioxygenase
Inputs: O2 + HGTA
Outputs: 4MAA
Takes place in: cytosol
Enzyme or catalyst: HGO, homogentisate 1,2-dioxygenase activity (EC 1.13.11.5)
Where:
  4MAA = 4-maleylacetoacetate
Followed by: step 4

Step 4. Maleylacetoacetate isomerase
Inputs: 4MAA
Outputs: 4FAA
Takes place in: cytosol
Enzyme or catalyst: LOC110765621, maleylacetoacetate isomerase activity (EC 5.2.1.2)
Where:
  4FAA = 4-fumarylacetoacetate(2-)
Followed by: step 5

Step 5. Fumarylacetoacetase
Inputs: H2O + 4FAA
Outputs: fumarate + ACA
Takes place in: mitochondrion
Enzyme or catalyst: LOC110764527, fumarylacetoacetase activity (EC 3.7.1.2)
Where:
  fumarate = fumaric acid
  ACA = acetoacetic acid

Step 6. Tyrosine aminotransferase
Inputs: L-Tyr [plastid] + 2OG [plastid stroma]
Outputs: L-Glu [plastid stroma] + p-hydroxyphenylpyruvate [plastid]
Enzyme or catalyst: Pav_sc0005507.1_g020.1.mk [plastid], L-tyrosine:2-oxoglutarate transaminase activity (EC 2.6.1.5)
Where:
  p-hydroxyphenylpyruvate = 4-hydroxyphenylpyruvic acid

Participating genes (7): HGO, LOC110746789, LOC110764527, LOC110765621, PDS1, Pav_sc0005507.1_g020.1.mk, TAT7